EMBL GEMs Lactobacillus graminis DSM 20719: Pyruvate metabolism
Organism: Lactobacillus graminis DSM 20719
9 reactions and 12 genes.
The model file names no subsystems; reactions are grouped by the subsystem or pathway that their identifiers have in BiGG, VMH, KEGG or MetaCyc, so a group may be only a fragment of its pathway.

reaction | equation | compartment | EC | gene rule | PMID
ACKr: Acetate kinase | Acetate + ATP ⇌ Acetyl phosphate + ADP | cytosol | 2.7.2.15 | WP_057907345.1 or WP_057907551.1 or WP_057907982.1 or WP_057908798.1 | -
PTAr: Phosphotransacetylase | Acetyl-CoA + Phosphate ⇌ Acetyl phosphate + CoA | cytosol | 2.3.1.8 | WP_057908747.1 | -
ALCD2x: Alcohol dehydrogenase (ethanol) | Ethanol + NAD+ ⇌ Acetaldehyde + H+ + NADH | cytosol | 1.1.1.71 | WP_057907552.1 | -
ACALD: Acetaldehyde dehydrogenase (acetylating) | Acetaldehyde + CoA + NAD+ ⇌ Acetyl-CoA + H+ + NADH | cytosol | 1.2.1.10 | WP_057907456.1 | -
ALR3: Aldose reductase (acetol) | Acetol + H+ + NADPH → (S)-Propane-1,2-diol + NADP+ | cytosol | - | WP_057907552.1 | -
LacR: Lactate racemase | L-Lactate ⇌ D-Lactate | cytosol | 5.1.2.1 | WP_057907925.1 | -
LDH_D: D-lactate dehydrogenase | D-Lactate + NAD+ ⇌ H+ + NADH + Pyruvate | cytosol | 1.1.1.28 | WP_057908427.1 | -
PFL: Pyruvate formate lyase | CoA + Pyruvate → Acetyl-CoA + Formate | cytosol | 2.3.1.54 | WP_057908483.1 or (WP_057908483.1 and WP_057908518.1) | -
POX2: Pyruvate Oxidase (2) | H+ + H2O + 1.5 O2 + Phosphate + Pyruvate → Acetyl phosphate + CO2 + 2 Hydrogen peroxide | cytosol | - | WP_057907538.1 | -

Genes: WP_057907456.1, WP_057907345.1, WP_057907551.1, WP_057907982.1, WP_057908798.1, WP_057907552.1, WP_057907925.1, WP_057908427.1, WP_057908483.1, WP_057908518.1, WP_057907538.1, WP_057908747.1